Biotin biosynthesis in [Phormidium] sp. ETS-05

Genome GCF_016446395.1 (Cyanobacteriota); 5 of 8 orthologous groups present.

- UbiE, Ubiquinone/menaquinone biosynthesis C-methylase UbiE/MenG (COG2226): HEQ85_RS01085 (WP_233258474.1, 244 aa), HEQ85_RS02815 (WP_199248224.1, 236 aa), HEQ85_RS06270 (WP_199248767.1, 249 aa), HEQ85_RS08590 (WP_199249153.1, 265 aa), HEQ85_RS08975 (WP_199249220.1, 355 aa), HEQ85_RS09320 (WP_199250300.1, 312 aa), HEQ85_RS09525 (WP_199249313.1, 397 aa), HEQ85_RS10655 (WP_199249494.1, 438 aa), HEQ85_RS11750 (WP_199249773.1, 210 aa), HEQ85_RS13080 (WP_199250024.1, 361 aa), HEQ85_RS13595 (WP_233258192.1, 277 aa), HEQ85_RS14980 (WP_199245317.1, 219 aa), HEQ85_RS15050 (WP_199245328.1, 290 aa), HEQ85_RS18270 (WP_199246059.1, 337 aa), HEQ85_RS24585 (WP_199247275.1, 244 aa), HEQ85_RS24970 (WP_199247371.1, 214 aa), HEQ85_RS25690 (WP_199247483.1, 207 aa), HEQ85_RS26925 (WP_199247685.1, 243 aa)
- BioF, 7-keto-8-aminopelargonate synthetase (COG0156; EC 2.3.1.47): HEQ85_RS10870 (WP_199250334.1, 405 aa), HEQ85_RS20055 (WP_255552710.1, 298 aa), HEQ85_RS29040 (WP_255552709.1, 170 aa)
  6-carboxyhexanoyl-[ACP] + L-alanine + H(+) = (8S)-8-amino-7-oxononanoate + holo-[ACP] + CO2
- BioD, Dethiobiotin synthetase (COG0132; EC 6.3.3.3): HEQ85_RS11255 (WP_199249599.1, 242 aa)
  (7R,8S)-7,8-diammoniononanoate + CO2 + ATP = (4R,5S)-dethiobiotin + ADP + phosphate + 3 H(+)
- BioB, Biotin synthase (COG0502; EC 2.8.1.6): HEQ85_RS08295 (WP_233258745.1, 365 aa)
  (4R,5S)-dethiobiotin + (sulfur carrier)-SH + 2 reduced [2Fe-2S]-[ferredoxin] + 2 S-adenosyl-L-methionine = (sulfur carrier)-H + biotin + 2 5'-deoxyadenosine + 2 L-methionine + 2 oxidized [2Fe-2S]-[ferredoxin]
- BirA2, Biotin-protein ligase (COG0340; EC 6.3.4.15): HEQ85_RS11040 (WP_199249555.1, 343 aa)
  biotin + L-lysyl-[protein] + ATP = N(6)-biotinyl-L-lysyl-[protein] + AMP + diphosphate + H(+)
Not found in this genome: CypX (COG2124), BioW (COG1424), BioA (COG0161)
